Organism: Paraburkholderia franconis. Proteins placed by automatic annotation (unreviewed entries).

Sub-pathway: D-ribose 5-phosphate from beta-D-ribopyranose
Step 2 of 2: ribokinase (EC 2.7.1.15). Genes: rbsK (GCT13_05960, A0A7X1N6X0), rbsK (GCT13_35030, A0A7X1NH65), rbsK (GCT13_30730, A0A7X1TJ31)
  D-ribose + ATP = D-ribose 5-phosphate + ADP + H(+) [RHEA:13697]

Pathway: D-ribose degradation (carbohydrate metabolism) in Paraburkholderia franconis.
